Fatty Acid Metabolism in Isoptericola variabilis JZ7
Subsystem of EMBL GEMs Isoptericola variabilis JZ7, a genome-scale metabolic model of Isoptericola variabilis JZ7. It holds 7 reactions and 1 gene.
The model file names no subsystems; reactions are grouped by the subsystem or pathway that their identifiers have in BiGG, VMH, KEGG or MetaCyc, so a group may be only a fragment of its pathway.

- H+ + Nicotinamide adenine dinucleotide phosphate - reduced + O2 + Stearoyl-CoA (n-C18:0CoA) -> 2 H2O + Nicotinamide adenine dinucleotide phosphate + Octadecenoyl-CoA (n-C18:1CoA) in the cytosol. Stearoyl CoA desaturase  n C180CoA   n C181CoA (EC 1.14.19.1), no gene assigned.
- ATP + 9 Coenzyme A + 7 Flavin adenine dinucleotide oxidized + 8 H2O + 8 Nicotinamide adenine dinucleotide + Octadecenoate (n-C18:1) -> 9 Acetyl-CoA + AMP + 7 Flavin adenine dinucleotide reduced + 8 H+ + 8 Nicotinamide adenine dinucleotide - reduced + Diphosphate in the cytosol. FAO10, no gene assigned.
- Decanoate (n-C10:0) + 3 H+ + Malonyl-CoA + 2 Nicotinamide adenine dinucleotide phosphate - reduced -> CO2 + Coenzyme A + Dodecanoate (n-C12:0) + H2O + 2 Nicotinamide adenine dinucleotide phosphate in the cytosol. Fatty acid synthase  n C120 (EC 2.3.1.85), no gene assigned.
- Dodecanoate (n-C12:0) + 3 H+ + Malonyl-CoA + 2 Nicotinamide adenine dinucleotide phosphate - reduced -> CO2 + Coenzyme A + H2O + 2 Nicotinamide adenine dinucleotide phosphate + Tetradecanoate (n-C14:0) in the cytosol. Fatty acid synthase  n C140 (EC 2.3.1.85), encoded by WP_069982449.1.
- H2O + Phosphatidylethanolamine (dihexadecanoyl, n-C16:0) -> 2-Acyl-sn-glycero-3-phosphoethanolamine (n-C16:0) + H+ + Hexadecanoate (n-C16:0) in the cytosol. PLIPA1E160 (EC 3.1.1.32), no gene assigned.
- H2O + Phosphatidylethanolamine (dioctadecanoyl, n-C18:0) -> 2-Acyl-sn-glycero-3-phosphoethanolamine (n-C18:0) + H+ + Octadecanoate (n-C18:0) in the cytosol. PLIPA1E180 (EC 3.1.1.32), no gene assigned.
- 3 H+ + Malonyl-CoA + 2 Nicotinamide adenine dinucleotide phosphate - reduced + Octadecanoate (n-C18:0) -> CO2 + Coenzyme A + H2O + 2 Nicotinamide adenine dinucleotide phosphate + Arachidic acid in the cytosol. FAS200, no gene assigned.